Alanine, aspartate and glutamate metabolism - Macrobrachium rosenbergii (giant freshwater prawn)
KEGG pathway mrj00250
Organism: Macrobrachium rosenbergii (giant freshwater prawn) (Eukaryotes > Animals > other Arthropods > Crustaceans)
Genes are placed on KEGG's reference pathway by orthology. The organism may not use every step.
Only part of this genome's gene assignments is listed here.
Class: Metabolism > Amino acid metabolism

GABA (gamma-Aminobutyrate) shunt (module M00027, complete in this genome):
1) L-Glutamate => 4-Aminobutanoate. L-Glutamate <=> 4-Aminobutanoate + CO2 (R00261, EC 4.1.1.15). Catalysed by glutamate decarboxylase: Gad1 (136854976).
2) 4-Aminobutanoate <=> Succinate semialdehyde. 4-Aminobutanoate + 2-Oxoglutarate <=> Succinate semialdehyde + L-Glutamate (R01648, EC 2.6.1.19). Catalysed by 4-aminobutyrate aminotransferase / (S)-3-amino-2-methylpropionate transaminase: Gabat (136828948).
3) Succinate semialdehyde => Succinate. Succinate semialdehyde + NAD+ + H2O <=> Succinate + NADH + H+ (R00713, EC 1.2.1.24). Catalysed by succinate-semialdehyde dehydrogenase: 136841665, Ssadh (136847863).

Further reactions:
  L-Glutamate <=> Ammonia + 2-Oxoglutarate. L-Glutamate + NAD+ + H2O <=> 2-Oxoglutarate + Ammonia + NADH + H+ (R00243, EC 1.4.1.3). Catalysed by glutamate dehydrogenase (NAD(P)+): Gdh (136835202).
  L-Glutamine + 2-Oxoglutarate => L-Glutamate. 2 L-Glutamate + NAD+ <=> L-Glutamine + 2-Oxoglutarate + NADH + H+ (R00093, EC 1.4.1.14). Catalysed by glutamate synthase (NADH): 136851520.
  L-Glutamate <=> Ammonia + 2-Oxoglutarate. L-Glutamate + NADP+ + H2O <=> 2-Oxoglutarate + Ammonia + NADPH + H+ (R00248, EC 1.4.1.3). Catalysed by glutamate dehydrogenase (NAD(P)+): Gdh.
  L-Glutamate => L-Glutamine. ATP + L-Glutamate + Ammonia <=> ADP + Orthophosphate + L-Glutamine (R00253, EC 6.3.1.2). Catalysed by glutamine synthetase: 136850859, 136850860, 136850862, 136850863, 136850867.
  L-Glutamine => Ammonia + L-Glutamate. L-Glutamine + H2O <=> L-Glutamate + Ammonia (R00256, EC 3.5.1.2, 6.3.5.5). Catalysed by glutaminase: GLS (136828178), 136844406; carbamoyl-phosphate synthase / aspartate carbamoyltransferase / dihydroorotase: rudimentary (136838745).
  L-Glutamine => Carbamoyl phosphate. 2 ATP + L-Glutamine + HCO3- + H2O <=> 2 ADP + Orthophosphate + L-Glutamate + Carbamoyl phosphate (R00575, EC 6.3.5.5). Catalysed by carbamoyl-phosphate synthase / aspartate carbamoyltransferase / dihydroorotase: rudimentary.
  2-Oxoglutaramate => 2-Oxoglutarate. 2-Oxoglutaramate + H2O <=> 2-Oxoglutarate + Ammonia (R00269, EC 3.5.1.3). Catalysed by omega-amidase: 136834444.
  L-Glutamine => D-Glucosamine 6-phosphate. L-Glutamine + D-Fructose 6-phosphate <=> L-Glutamate + D-Glucosamine 6-phosphate (R00768, EC 2.6.1.16). Catalysed by glutamine---fructose-6-phosphate transaminase (isomerizing): 136832195.
  L-Glutamine => 5-Phosphoribosylamine. 5-Phosphoribosylamine + Diphosphate + L-Glutamate <=> L-Glutamine + 5-Phospho-alpha-D-ribose 1-diphosphate + H2O (R01072, EC 2.4.2.14). Catalysed by amidophosphoribosyltransferase: 136827981.
  (S)-1-Pyrroline-5-carboxylate <=> L-Glutamate. (S)-1-Pyrroline-5-carboxylate + NAD+ + 2 H2O <=> L-Glutamate + NADH + H+ (R00707, EC 1.2.1.88). Catalysed by 1-pyrroline-5-carboxylate dehydrogenase: 136842318, P5CDh1 (136842605).
  (S)-1-Pyrroline-5-carboxylate <=> L-Glutamate. (S)-1-Pyrroline-5-carboxylate + NADP+ + 2 H2O <=> L-Glutamate + NADPH + H+ (R00708, EC 1.2.1.88). Catalysed by 1-pyrroline-5-carboxylate dehydrogenase: 136842318, P5CDh1.
  L-Alanine <=> Pyruvate. L-Alanine + 2-Oxoglutarate <=> Pyruvate + L-Glutamate (R00258, EC 2.6.1.2). Catalysed by alanine transaminase: 136829812.
  L-Alanine => Pyruvate. L-Alanine + Glyoxylate <=> Pyruvate + Glycine (R00369, EC 2.6.1.44). Catalysed by alanine-glyoxylate transaminase / (R)-3-amino-2-methylpropionate-pyruvate transaminase: 136835396; alanine-glyoxylate transaminase / serine-glyoxylate transaminase / serine-pyruvate transaminase: Agxt (136842746).
  2-Oxosuccinamate => Oxaloacetate. 2-Oxosuccinamate + H2O <=> Oxaloacetate + Ammonia (R00348, EC 3.5.1.3). Catalysed by omega-amidase: 136834444.
  L-Aspartate <=> Oxaloacetate. L-Aspartate + 2-Oxoglutarate <=> Oxaloacetate + L-Glutamate (R00355, EC 2.6.1.1). Catalysed by aspartate aminotransferase, cytoplasmic: Got1 (136828065); aspartate aminotransferase, mitochondrial: Got2 (136825288).
  D-Aspartate => Oxaloacetate. D-Aspartate + H2O + Oxygen <=> Oxaloacetate + Ammonia + Hydrogen peroxide (R00359, EC 1.4.3.1). Catalysed by D-aspartate oxidase: Daao1 (136840173).
  L-Asparagine => L-Aspartate. L-Asparagine + H2O <=> L-Aspartate + Ammonia (R00485, EC 3.5.1.1). Catalysed by L-asparaginase / beta-aspartyl-peptidase: 136838960.
  L-Aspartate => N6-(1,2-Dicarboxyethyl)-AMP. GTP + IMP + L-Aspartate <=> GDP + Orthophosphate + N6-(1,2-Dicarboxyethyl)-AMP (R01135, EC 6.3.4.4). Catalysed by adenylosuccinate synthase: Adss (136850792).
  N6-(1,2-Dicarboxyethyl)-AMP => Fumarate. N6-(1,2-Dicarboxyethyl)-AMP <=> Fumarate + AMP (R01083, EC 4.3.2.2). Catalysed by adenylosuccinate lyase: Adsl (136835074).
  L-Aspartate => N-Carbamoyl-L-aspartate. Carbamoyl phosphate + L-Aspartate <=> Orthophosphate + N-Carbamoyl-L-aspartate (R01397, EC 2.1.3.2). Catalysed by carbamoyl-phosphate synthase / aspartate carbamoyltransferase / dihydroorotase: rudimentary.
  L-Aspartate => N-(L-Arginino)succinate. ATP + L-Citrulline + L-Aspartate <=> AMP + Diphosphate + N-(L-Arginino)succinate (R01954, EC 6.3.4.5). Catalysed by argininosuccinate synthase: Ass (136839522).
  N-(L-Arginino)succinate => Fumarate. N-(L-Arginino)succinate <=> Fumarate + L-Arginine (R01086, EC 4.3.2.1). Catalysed by argininosuccinate lyase: Argl (136832270).
  N-Acetylaspartylglutamate => N-Acetyl-L-aspartate. N-Acetylaspartylglutamate + H2O <=> N-Acetyl-L-aspartate + L-Glutamate (R10687, EC 3.4.17.21). Catalysed by glutamate carboxypeptidase II (folate hydrolase 1): 136825682, 136847613.
  N-Acetylaspartylglutamylglutamate => N-Acetylaspartylglutamate. N-Acetylaspartylglutamylglutamate + H2O <=> N-Acetylaspartylglutamate + L-Glutamate (R10688, EC 3.4.17.21). Catalysed by glutamate carboxypeptidase II (folate hydrolase 1): 136825682, 136847613.

Modules complete in this genome:
  GABA (gamma-Aminobutyrate) shunt (M00027)
